Quorum sensing - Leptospira kmetyi
KEGG pathway lkm02024
Organism: Leptospira kmetyi (Prokaryotes > Bacteria > Spirochaetota > Leptospira)
Genes are placed on KEGG's reference pathway by orthology. The organism may not use every step.
Class: Cellular Processes > Cellular community - prokaryotes

## Genes
- hfq (EFP84_17765): RNA chaperone Hfq [K03666]
- trpE (EFP84_09095): anthranilate synthase component I [K01657; EC 4.1.3.27]
- EFP84_06840: anthranilate synthase component I family protein [K01657; EC 4.1.3.27]
- EFP84_06835: aminodeoxychorismate/anthranilate synthase component II [K01658; EC 4.1.3.27]
- EFP84_09090: aminodeoxychorismate/anthranilate synthase component II [K01658; EC 4.1.3.27]
- EFP84_18190: glycosyltransferase family 2 protein [K12990; EC 2.4.1.-]
- EFP84_14540: response regulator [K07667]
- EFP84_17450: antibiotic biosynthesis monooxygenase [K11530; EC 5.3.1.32]
- EFP84_13455: MBL fold metallo-hydrolase [K13075; EC 3.1.1.81]
- EFP84_14445: long-chain fatty acid--CoA ligase [K01897; EC 6.2.1.3]
- EFP84_11340: long-chain fatty acid--CoA ligase [K01897; EC 6.2.1.3]
- EFP84_11960: long-chain fatty acid--CoA ligase [K01897; EC 6.2.1.3]
- EFP84_01475: long-chain fatty acid--CoA ligase [K01897; EC 6.2.1.3]
- EFP84_02560: long-chain fatty acid--CoA ligase [K01897; EC 6.2.1.3]
- EFP84_18625: long-chain fatty acid--CoA ligase [K01897; EC 6.2.1.3]
- EFP84_19295: long-chain fatty acid--CoA ligase [K01897; EC 6.2.1.3]
- EFP84_10035: long-chain fatty acid--CoA ligase [K01897; EC 6.2.1.3]
- EFP84_09475: hypothetical protein [K10914]
- EFP84_19135: Crp/Fnr family transcriptional regulator [K10914]
- EFP84_03275: cyclic nucleotide-binding domain-containing protein [K10914]
- EFP84_06065: cyclic nucleotide-binding domain-containing protein [K10914]
- EFP84_14960: cyclic nucleotide-binding domain-containing protein [K10914]
- EFP84_19560: cyclic nucleotide-binding domain-containing protein [K10914]
- EFP84_17295: bifunctional diaminohydroxyphosphoribosylaminopyrimidine deaminase/5-amino-6-(5-phosphoribosylamino)uracil reductase [K11752; EC 3.5.4.26, 1.1.1.193]
- EFP84_13380: ABC transporter substrate-binding protein [K02035]
- EFP84_07815: ABC transporter permease [K02033]
- EFP84_07810: ABC transporter permease subunit [K02034]
- EFP84_01100: ABC transporter ATP-binding protein [K02031]
- EFP84_10330: ABC transporter ATP-binding protein [K02031]
- yidC (EFP84_11680): membrane protein insertase YidC [K03217]
- secE (EFP84_07655): preprotein translocase subunit SecE [K03073]
- secG (EFP84_18310): preprotein translocase subunit SecG [K03075]
- secY (EFP84_07485): preprotein translocase subunit SecY [K03076]
- yajC (EFP84_17275): preprotein translocase subunit YajC [K03210]
- secA (EFP84_00605): preprotein translocase subunit SecA [K03070; EC 7.4.2.8]
